Pentose phosphate pathway in Botrimarina hoheduenensis

Class: Carbohydrate degradation. Proteins placed by automatic annotation (unreviewed entries).

Sub-pathway: D-glyceraldehyde 3-phosphate and beta-D-fructose 6-phosphate from D-ribose 5-phosphate and D-xylulose 5-phosphate (non-oxidative stage)
Step 2 of 3: transaldolase (EC 2.2.1.2). Genes: tal (Pla111_27030, A0A5C5VWH5)
  D-sedoheptulose 7-phosphate + D-glyceraldehyde 3-phosphate = D-erythrose 4-phosphate + beta-D-fructose 6-phosphate [RHEA:17053]

Sub-pathway: D-ribulose 5-phosphate from D-glucose 6-phosphate (oxidative stage)
Step 1 of 3: glucose-6-phosphate dehydrogenase (NADP(+)) (EC 1.1.1.49); glucose-6-phosphate dehydrogenase [NAD(P)(+)] (EC 1.1.1.363). Genes: zwf (Pla111_32110, A0A5C5VRU0)
  D-glucose 6-phosphate + NADP(+) = 6-phospho-D-glucono-1,5-lactone + NADPH + H(+) [RHEA:15841]
Step 3 of 3: phosphogluconate dehydrogenase (NADP(+)-dependent, decarboxylating) (EC 1.1.1.44). Genes: gndA (Pla111_32060, A0A5C5VQ74)
  6-phospho-D-gluconate + NADP(+) = D-ribulose 5-phosphate + CO2 + NADPH [RHEA:10116]
